UMP biosynthesis via salvage pathway in Pontibacter burrus

Class: Pyrimidine metabolism. Proteins placed by automatic annotation (unreviewed entries).

Other members. Genes: GXP69_17665 (A0A6B3LRS3)
